EMBL GEMs Oceanospirillum beijerinckii DSM 7166: Murein Recycling
Organism: Oceanospirillum beijerinckii DSM 7166
26 reactions and 18 genes.
The model file names no subsystems; reactions are grouped by the subsystem or pathway that their identifiers have in BiGG, VMH, KEGG or MetaCyc, so a group may be only a fragment of its pathway.

reaction | equation | compartment | EC | gene rule | PMID
L-alanyl-gamma-L-glutamate peptidase | L-alanine-L-glutamate + H2O → L-Alanine + L-Glutamate | cytosol | 3.4.13.18 | WP_028302503.1 | -
Murein D,D-endopeptidase (murein4px4px4p) (periplasm) | H2O + Three disacharide linked murein units (tetrapeptide crosslinked tetrapeptide (A2pm->D-ala) & tetrapeptide corsslinked tetrapeptide (A2pm->D-ala)) (middle of chain) → Three disacharide linked murein units (tetrapeptide crosslinked tetrapeptide (A2pm->D-ala), one uncrosslinked tetrapaptide) (middle of chain) | periplasm | - | - | -
Murein lytic transglycosylase (murein4px4p4p) (periplasm) | Three disacharide linked murein units (tetrapeptide crosslinked tetrapeptide (A2pm->D-ala), one uncrosslinked tetrapaptide) (middle of chain) → N-Acetyl-D-glucosamine(anhydrous)N-Acetylmuramyl-tetrapeptide + Two disacharide linked murein units, tetrapeptide corsslinked tetrapeptide (A2pm->D-ala) (middle of chain) | periplasm | - | WP_051227250.1 or WP_051227917.1 or WP_051227920.1 or WP_084623729.1 or WP_084623827.1 or WP_084623961.1 | -
N-Acetyl-D-glucosamine(anhydrous)N-Acetylmuramyl-tetrapeptide amidase (periplasm) | N-Acetyl-D-glucosamine(anhydrous)N-Acetylmuramyl-tetrapeptide + H2O → L-alanine-D-glutamate-meso-2,6-diaminoheptanedioate-D-alanine + N-Acetyl-D-glucosamine(anhydrous)N-Acetylmuramic acid | periplasm | - | WP_028300811.1 | -
GlcNAc-anhMurNAc transport in via proton symport (periplasm) | N-Acetyl-D-glucosamine(anhydrous)N-Acetylmuramic acid [periplasm] + H+ [periplasm] → N-Acetyl-D-glucosamine(anhydrous)N-Acetylmuramic acid [cytosol] + H+ [cytosol] | several | - | WP_084624205.1 | -
N-Acetyl-D-glucosamine(anhydrous)N-Acetylmuramyl beta -1,4-N-acetylglucosaminidase | N-Acetyl-D-glucosamine(anhydrous)N-Acetylmuramic acid + H2O → N-Acetyl-D-glucosamine + 1,6-anhydrous-N-Acetylmuramate | cytosol | - | WP_028301857.1 | -
N-acetylglucosamine kinase | N-Acetyl-D-glucosamine + ATP → N-Acetyl-D-glucosamine 6-phosphate + ADP + H+ | cytosol | 2.7.1.59 | - | -
1,6-anhydrous-N-Acetylmuramate kinase | 1,6-anhydrous-N-Acetylmuramate + ATP + H2O → N-acetylmuramate 6-phosphate + ADP + H+ | cytosol | - | WP_028299629.1 | -
GlcNAc-anhMurNAc tetrapeptide transport in via proton symport (periplasm) | N-Acetyl-D-glucosamine(anhydrous)N-Acetylmuramyl-tetrapeptide [periplasm] + H+ [periplasm] → N-Acetyl-D-glucosamine(anhydrous)N-Acetylmuramyl-tetrapeptide [cytosol] + H+ [cytosol] | several | - | WP_084624205.1 | -
N-Acetyl-D-glucosamine(anhydrous)N-Acetylmuramyl-tetrapeptide amidase | N-Acetyl-D-glucosamine(anhydrous)N-Acetylmuramyl-tetrapeptide + H2O → L-alanine-D-glutamate-meso-2,6-diaminoheptanedioate-D-alanine + N-Acetyl-D-glucosamine(anhydrous)N-Acetylmuramic acid | cytosol | - | WP_028301788.1 | -
UDP-N-acetylmuramate:L-alanyl-gamma-D-glutamyl-meso-diaminopimelate-D-alanine ligase | L-alanine-D-glutamate-meso-2,6-diaminoheptanedioate-D-alanine + ATP + UDP-N-acetylmuramate → ADP + H+ + Phosphate + UDP-N-acetylmuramoyl-L-alanyl-D-gamma-glutamyl-meso-2,6-diaminopimelate-D-alanine | cytosol | - | WP_028299807.1 | -
UDP-N-acetylmuramoyl-L-alanyl-D-gamma-glutamyl-meso-2,6-diaminopimelate-D-alanine L,D-carboxypeptidase | H2O + UDP-N-acetylmuramoyl-L-alanyl-D-gamma-glutamyl-meso-2,6-diaminopimelate-D-alanine → D-Alanine + UDP-N-acetylmuramoyl-L-alanyl-D-gamma-glutamyl-meso-2,6-diaminopimelate | cytosol | - | - | -
N-Acetyl-D-glucosamine(anhydrous)N-Acetylmuramyl-tetrapeptide beta -1,4-N-acetylglucosaminidase | N-Acetyl-D-glucosamine(anhydrous)N-Acetylmuramyl-tetrapeptide + H2O → N-Acetyl-D-glucosamine + 1,6-anhydrous-N-Acetylmuramyl-tetrapeptide | cytosol | - | WP_028301857.1 | -
Anhydrous-N-Acetylmuramyl-tetrapeptide amidase | 1,6-anhydrous-N-Acetylmuramyl-tetrapeptide + H2O → L-alanine-D-glutamate-meso-2,6-diaminoheptanedioate-D-alanine + 1,6-anhydrous-N-Acetylmuramate | cytosol | - | WP_028301788.1 | -
Murein D,D-endopeptidase (murein4px4p) (periplasm) | H2O + Two disacharide linked murein units, tetrapeptide corsslinked tetrapeptide (A2pm->D-ala) (middle of chain) → Two linked disacharide tetrapeptide murein units (uncrosslinked, middle of chain) | periplasm | - | - | -
Murein lytic transglycosylase (murein4p4p) (periplasm) | Two linked disacharide tetrapeptide murein units (uncrosslinked, middle of chain) → 2 N-Acetyl-D-glucosamine(anhydrous)N-Acetylmuramyl-tetrapeptide | periplasm | - | WP_051227250.1 or WP_051227917.1 or WP_051227920.1 or WP_084623729.1 or WP_084623827.1 or WP_084623961.1 | -
Murein L,D-endopeptidase (murein3px3p) (periplasm) | H2O + Two disacharide linked murein units, tripeptide crosslinked tripeptide (A2pm->A2pm) (middle of chain) → Two linked disacharide tripeptide murein units (uncrosslinked, middle of chain) | periplasm | - | WP_028301325.1 or WP_028302242.1 or WP_036567240.1 or WP_084623985.1 or WP_084624132.1 | -
Murein lytic transglycosylase (murein3p3p) (periplasm) | Two linked disacharide tripeptide murein units (uncrosslinked, middle of chain) → 2 N-Acetyl-D-glucosamine(anhydrous)N-Acetylmuramyl-tripeptide | periplasm | - | WP_051227250.1 or WP_051227917.1 or WP_051227920.1 or WP_084623729.1 or WP_084623827.1 or WP_084623961.1 | -
N-Acetyl-D-glucosamine(anhydrous)N-Acetylmuramyl-tripeptide amidase (periplasm) | N-Acetyl-D-glucosamine(anhydrous)N-Acetylmuramyl-tripeptide + H2O → L-alanine-D-glutamate-meso-2,6-diaminoheptanedioate + N-Acetyl-D-glucosamine(anhydrous)N-Acetylmuramic acid | periplasm | - | WP_028300811.1 | -
GlcNAc-anhMurNAc tripeptide transport in via proton symport (periplasm) | N-Acetyl-D-glucosamine(anhydrous)N-Acetylmuramyl-tripeptide [periplasm] + H+ [periplasm] → N-Acetyl-D-glucosamine(anhydrous)N-Acetylmuramyl-tripeptide [cytosol] + H+ [cytosol] | several | - | WP_084624205.1 | -
N-Acetyl-D-glucosamine(anhydrous)N-Acetylmuramyl-tripeptide amidase | N-Acetyl-D-glucosamine(anhydrous)N-Acetylmuramyl-tripeptide + H2O → L-alanine-D-glutamate-meso-2,6-diaminoheptanedioate + N-Acetyl-D-glucosamine(anhydrous)N-Acetylmuramic acid | cytosol | - | WP_028301788.1 | -
UDP-N-acetylmuramate:L-alanyl-gamma-D-glutamyl-meso-diaminopimelate ligase | L-alanine-D-glutamate-meso-2,6-diaminoheptanedioate + ATP + UDP-N-acetylmuramate → ADP + H+ + Phosphate + UDP-N-acetylmuramoyl-L-alanyl-D-gamma-glutamyl-meso-2,6-diaminopimelate | cytosol | - | WP_028299807.1 | -
N-Acetyl-D-glucosamine(anhydrous)N-Acetylmuramyl-tripeptide beta -1,4-N-acetylglucosaminidase | N-Acetyl-D-glucosamine(anhydrous)N-Acetylmuramyl-tripeptide + H2O → N-Acetyl-D-glucosamine + 1,6-anhydrous-N-Acetylmuramyl-tripeptide | cytosol | - | WP_028301857.1 | -
Anhydrous-N-Acetylmuramyl-tripeptide amidase | 1,6-anhydrous-N-Acetylmuramyl-tripeptide + H2O → L-alanine-D-glutamate-meso-2,6-diaminoheptanedioate + 1,6-anhydrous-N-Acetylmuramate | cytosol | - | WP_028301788.1 | -
Murein L,D-endopeptidase (murein5px3p) (periplasm) | H2O + Two disacharide linked murein units, pentapeptide corsslinked tripeptide (A2pm->A2pm) (middle of chain) → Two linked disacharide pentapeptide and tripeptide murein units (uncrosslinked, middle of chain) | periplasm | - | WP_028301325.1 or WP_028302242.1 or WP_036567240.1 or WP_084623985.1 or WP_084624132.1 | -
Murein lytic transglycosylase (murein4p3p) (periplasm) | Two linked disacharide tetrapeptide and tripeptide murein units (uncrosslinked, middle of chain) → N-Acetyl-D-glucosamine(anhydrous)N-Acetylmuramyl-tripeptide + N-Acetyl-D-glucosamine(anhydrous)N-Acetylmuramyl-tetrapeptide | periplasm | - | WP_051227250.1 or WP_051227917.1 or WP_051227920.1 or WP_084623729.1 or WP_084623827.1 or WP_084623961.1 | -